Protein biosynthesis > ribosome biogenesis > small ribosomal subunit (SSU) > SSU processome > pre-40S ribosomal subunit nuclear assembly > assembly factor (RRP5)
Vaccinium macrocarpon, MapMan bin assignment (PLAZA 5.0)

Identifier: 17.1.3.2.1.9
Parent bin: Protein biosynthesis > ribosome biogenesis > small ribosomal subunit (SSU) > SSU processome > pre-40S ribosomal subunit nuclear assembly

Genes assigned to this bin (2):
- vmacro22127
- vmacro09128
